16bestgem Saccharina japonica: 5-aminoimidazole ribonucleotide biosynthesis I
Organism: Saccharina japonica
5 reactions and 16 genes.

1. 5-Phospho-D-ribosylamine:glycine ligase (ADP-forming)
   5-phospho-β-D-ribosylamine + ATP + glycine -> H+ + ADP + phosphate + N1-(5-phospho-β-D-ribosyl)glycinamide  (cytosol)
   Genes: (SJ09639) or (SJ07242) or (SJ06408)

2. 10-Formyltetrahydrofolate:5'-phosphoribosylglycinamide
   an N10-formyltetrahydrofolate + N1-(5-phospho-β-D-ribosyl)glycinamide <-> a tetrahydrofolate + N2-formyl-N1-(5-phospho-β-D-ribosyl)glycinamide + H+  (cytosol)
   Genes: SJ06408

3. 5'-Phosphoribosylformylglycinamide:L-glutamine amido-ligase
   N2-formyl-N1-(5-phospho-β-D-ribosyl)glycinamide + ATP + L-glutamine + H2O -> H+ + L-glutamate + ADP + phosphate + 2-(formamido)-N1-(5-phospho-β-D-ribosyl)acetamidine  (cytosol)
   Genes: (SJ09236 and SJ09235) or (SJ20780) or (SJ09236) or (SJ09235)

4. 2-(Formamido)-N1-(5-phosphoribosyl)acetamidine cyclo-ligase
   ATP + 2-(formamido)-N1-(5-phospho-β-D-ribosyl)acetamidine -> H+ + ADP + phosphate + 5-amino-1-(5-phospho-β-D-ribosyl)imidazole  (cytosol)
   Genes: (SJ06408) or (SJ09639) or (SJ07242)

5. amidophosphoribosyltransferase
   5-phospho-β-D-ribosylamine + diphosphate + L-glutamate <-> 5-phospho-α-D-ribose 1-diphosphate + L-glutamine + H2O  (cytosol)
   Genes: (SJ04979) or (SJ20754) or (SJ15928) or (SJ12362) or (SJ20754 and SJ04979) or (SJ15296 and SJ11575 and SJ09338 and SJ22202 and SJ15294) or (SJ00042) or (SJ11575 and SJ22202 and SJ09338) or (SJ15294 and SJ15296)